Organism: Ovis aries

Ligands in cell-cell communication lists:
ENSOARG00020007482: listed by ConnectomeDB2025; inferred from the human pair; PMID 1717583
JAG1: listed by ConnectomeDB2025; inferred from the human pair; PMID 23086448

Receptor: ENSOARG00020021482